228230.4 (emmamglass/ProbioticsAndWomensHealth): Steroid biosynthesis
Organism: Mycolicibacterium canariasense
11 reactions and 2 genes.
The model file names no subsystems; reactions are grouped by the subsystem or pathway that their identifiers have in BiGG, VMH, KEGG or MetaCyc, so a group may be only a fragment of its pathway.
Identifiers like blag:BLTE_05860 are KEGG genes, often of other species, which seem to stand in for this genome's matching genes.

1. rxn07319 (rxn07319_c), EC 1.3.1.72
   Isofucosterol + NADPH + H+ ⇌ Sitosterol + NADP  (cytosol)
   Genes: blag:BLTE_05860

2. rxn11682 (rxn11682_c), EC 1.3.1.72
   7-Dehydrodesmosterol + NADPH + H+ ⇌ Provitamin D3 + NADP  (cytosol)
   Genes: blag:BLTE_05860

3. lanosterol delta24-reductase (rxn02618_c), EC 1.3.1.72
   NADPH + H+ + Lanosterol ⇌ 24,25-Dihydrolanosterol + NADP  (cytosol)
   Genes: blag:BLTE_05860

4. RXN66-28 (rxn26890_c), EC 1.3.1.72
   Desmosterol + NADPH + H+ ⇌ Cholesterol + NADP  (cytosol)
   Genes: blag:BLTE_05860

5. R07493 (rxn33208_c), EC 1.3.1.72
   24-Methylenecholesterol + NADPH + H+ ⇌ Campesterol + NADP  (cytosol)
   Genes: blag:BLTE_05860

6. rxn03007 (rxn03007_c), EC 1.3.1.72
   Zymostenol + NADP ⇌ Zymosterol + NADPH + H+  (cytosol)
   Genes: blag:BLTE_05860

7. rxn11681 (rxn11681_c), EC 1.3.1.72
   14-Demethyllanosterol + NADPH + H+ ⇌ 4,4-Dimethyl-5alpha-cholesta-8-en-3beta-ol + NADP  (cytosol)
   Genes: blag:BLTE_05860

8. 5alpha-cholest-7-en-3beta-ol, NAD(P)H:oxygen 5-oxidoreductase (rxn15679_c), EC 1.14.21.6
   Episterol + NADP ⇌ 5-Dehydroepisterol + NADPH + H+  (cytosol)
   Genes: hch:HCH_01597

9. R07491 (rxn33738_c), EC 1.14.21.6, 1.3.3.-
   Episterol ⇌ 2 H+ + 5-Dehydroepisterol  (cytosol)
   Genes: hch:HCH_01597

10. rxn07317 (rxn07317_c), EC 1.14.21.6
   delta7-Avenasterol ⇌ 5-Dehydroavenasterol + 2 H+  (cytosol)
   Genes: hch:HCH_01597

11. Delta7-Sterol-C5(6)-Desaturase (rxn35629_c), EC 1.14.21.6
   Lathosterol + NADPH + O2 + H+ → 2 H2O + NADP + Provitamin D3  (cytosol)
   Genes: hch:HCH_01597

Genes: blag:BLTE_05860, hch:HCH_01597